Organism: Saccharum spontaneum
Source: MapMan bin assignment (PLAZA 5.0)

Large subunit (3):
Sspon.03G0012910-1A, Sspon.03G0012910-2B, Sspon.03G0012910-3C

MapMan bin: Amino acid metabolism > biosynthesis > glutamate family > glutamate-derived amino acids > arginine > carbamoyl phosphate synthetase heterodimer
Identifier: 4.1.1.1.2.1
Parent bin: Amino acid metabolism > biosynthesis > glutamate family > glutamate-derived amino acids > arginine
Child terms with annotated genes: Amino acid metabolism > biosynthesis > glutamate family > glutamate-derived amino acids > arginine > carbamoyl phosphate synthetase heterodimer > large subunit (3)
